Pyruvate fermentation to lactate in Klebsiella pneumoniae subsp. pneumoniae HS11286

Class: Fermentation. Proteins placed by automatic annotation (unreviewed entries).

Sub-pathway: (S)-lactate from pyruvate
Step 1 of 1: L-lactate dehydrogenase (EC 1.1.1.27). Genes: ldh (KPHS_25620, A0A0H3GN55)
  (S)-lactate + NAD(+) = pyruvate + NADH + H(+) [RHEA:23444]
